Phosphatidylglycerol biosynthesis in Legionella worsleiensis

Class: Phospholipid metabolism. Proteins placed by automatic annotation (unreviewed entries).

Sub-pathway: phosphatidylglycerol from CDP-diacylglycerol
Step 2 of 2: phosphatidylglycerophosphatase (EC 3.1.3.27). Genes: pgpA (Lwor_0064, A0A0W1ALL8)
  a 1,2-diacyl-sn-glycero-3-phospho-(1'-sn-glycero-3'-phosphate) + H2O = a 1,2-diacyl-sn-glycero-3-phospho-(1'-sn-glycerol) + phosphate [RHEA:33751]
